L-methionine biosynthesis via salvage pathway in Copranaerobaculum intestinale

Class: Amino-acid biosynthesis. Proteins placed by automatic annotation (unreviewed entries).

Other members. Genes: GSF08_08085 (A0A6N8UEZ7)
